Organism: Aegilops tauschii
Source: MapMan bin assignment (PLAZA 5.0)

Genes assigned to this bin (3):
- AET1Gv20045400
- AET1Gv20955500
- AET4Gv20505700

MapMan bin: Multi-process regulation > phosphatidylinositol and inositol phosphate system > degradation > SAC phosphoinositide phosphatase activities > SAC-group-II  phosphoinositide 3-/4-phosphatase
Identifier: 27.5.2.7.2
Parent bin: Multi-process regulation > phosphatidylinositol and inositol phosphate system > degradation > SAC phosphoinositide phosphatase activities
